A KEGG organism pathway
Organism: Alkaliphilus metalliredigens (Prokaryotes > Bacteria > Clostridia > Alkaliphilus)
The steps and any description are KEGG's general ones. This genome's genes are matched to them by orthology.

## Reaction sequence 1
(1) Pyruvate + Thiamin diphosphate => 2-(alpha-Hydroxyethyl)thiamine diphosphate. Pyruvate + Thiamin diphosphate <=> 2-(alpha-Hydroxyethyl)thiamine diphosphate + CO2 (R00014, EC 1.2.4.1). Catalysed by pyruvate dehydrogenase E1 component subunit alpha: Amet_1251; pyruvate dehydrogenase E1 component subunit beta: Amet_1252.
(2) 2-(alpha-Hydroxyethyl)thiamine diphosphate + Enzyme N6-(lipoyl)lysine <=> [Dihydrolipoyllysine-residue acetyltransferase] S-acetyldihydrolipoyllysine + Thiamin diphosphate (R03270, EC 1.2.4.1). Catalysed by pyruvate dehydrogenase E1 component subunit alpha: Amet_1251; pyruvate dehydrogenase E1 component subunit beta: Amet_1252.
(3) [Dihydrolipoyllysine-residue acetyltransferase] S-acetyldihydrolipoyllysine <=> Acetyl-CoA + Enzyme N6-(dihydrolipoyl)lysine. Acetyl-CoA + Enzyme N6-(dihydrolipoyl)lysine <=> CoA + [Dihydrolipoyllysine-residue acetyltransferase] S-acetyldihydrolipoyllysine (R02569, EC 2.3.1.12). Catalysed by pyruvate dehydrogenase E2 component (dihydrolipoyllysine-residue acetyltransferase): Amet_1253.
- Alternative to steps 1-3: Pyruvate => Acetyl-CoA. Pyruvate + CoA + NAD+ <=> Acetyl-CoA + CO2 + NADH + H+ (R00209, EC 1.2.1.104). Catalysed by pyruvate dehydrogenase E1 component subunit alpha: Amet_1251; pyruvate dehydrogenase E1 component subunit beta: Amet_1252; dihydrolipoyl dehydrogenase: Amet_1254, Amet_2023; pyruvate dehydrogenase E2 component (dihydrolipoyllysine-residue acetyltransferase): Amet_1253. Alternatively: 2 Reduced ferredoxin + Acetyl-CoA + CO2 + 2 H+ <=> 2 Oxidized ferredoxin + Pyruvate + CoA (R01196, EC 1.2.7.1, 1.2.7.11). Catalysed by 2-oxoglutarate/2-oxoacid ferredoxin oxidoreductase subunit alpha: Amet_1199, Amet_1213, Amet_2634, Amet_4305, Amet_4429; 2-oxoglutarate/2-oxoacid ferredoxin oxidoreductase subunit beta: Amet_1198, Amet_1212, Amet_2633, Amet_4304, Amet_4428; pyruvate-ferredoxin/flavodoxin oxidoreductase: Amet_1676, Amet_4657. Alternatively: Pyruvate + CoA + Oxidized flavodoxin <=> Acetyl-CoA + CO2 + Reduced flavodoxin (R10866, EC 1.2.8.1). Catalysed by pyruvate-ferredoxin/flavodoxin oxidoreductase: Amet_1676, Amet_4657.
(4) Enzyme N6-(dihydrolipoyl)lysine <=> Enzyme N6-(lipoyl)lysine. Enzyme N6-(dihydrolipoyl)lysine + NAD+ <=> Enzyme N6-(lipoyl)lysine + NADH + H+ (R07618, EC 1.8.1.4). Catalysed by dihydrolipoyl dehydrogenase: Amet_1254, Amet_2023.

## Reaction sequence 2 (genes listed for only part of it)
(1) Acetyl-CoA + Oxaloacetate <=> Citrate. Reaction R00351. No gene is listed for this step.
(2) Citrate <=> Isocitrate. Citrate <=> cis-Aconitate + H2O (R01325, EC 4.2.1.3). Catalysed by aconitate hydratase A / 2-methylisocitrate dehydratase: Amet_1320. Then: Isocitrate <=> cis-Aconitate + H2O (R01900, EC 4.2.1.3). Catalysed by aconitate hydratase A / 2-methylisocitrate dehydratase: Amet_1320. Alternatively: Citrate <=> Isocitrate (R01324, EC 4.2.1.3). Catalysed by aconitate hydratase A / 2-methylisocitrate dehydratase: Amet_1320.
(3) Isocitrate <=> 2-Oxoglutarate. Isocitrate + NAD+ <=> 2-Oxoglutarate + CO2 + NADH + H+ (R00709, EC 1.1.1.41). Catalysed by isocitrate dehydrogenase (NAD+): Amet_1319.
(4) 2-Oxoglutarate + Enzyme N6-(lipoyl)lysine => [Dihydrolipoyllysine-residue succinyltransferase] S-succinyldihydrolipoyllysine. Reaction R00621 then R03316 or R01700. No gene is listed for this step.
(5) [Dihydrolipoyllysine-residue succinyltransferase] S-succinyldihydrolipoyllysine <=> Succinyl-CoA + Enzyme N6-(dihydrolipoyl)lysine. Reaction R02570. No gene is listed for this step.
(6) Enzyme N6-(dihydrolipoyl)lysine <=> Enzyme N6-(lipoyl)lysine. Reaction R07618 (Amet_1254, Amet_2023), as in step 4 of reaction sequence 1.
- Alternative to steps 4-5: 2-Oxoglutarate <=> Succinyl-CoA. 2 Reduced ferredoxin + Succinyl-CoA + CO2 + 2 H+ <=> 2 Oxidized ferredoxin + 2-Oxoglutarate + CoA (R01197, EC 1.2.7.11, 1.2.7.3). Catalysed by 2-oxoglutarate/2-oxoacid ferredoxin oxidoreductase subunit alpha: Amet_1199, Amet_1213, Amet_2634, Amet_4305, Amet_4429; 2-oxoglutarate/2-oxoacid ferredoxin oxidoreductase subunit beta: Amet_1198, Amet_1212, Amet_2633, Amet_4304, Amet_4428; 2-oxoglutarate ferredoxin oxidoreductase subunit delta: Amet_2635, Amet_4306, Amet_4430; 2-oxoglutarate ferredoxin oxidoreductase subunit gamma: Amet_2632, Amet_4303, Amet_4427.
(7) Succinyl-CoA <=> Succinate. ATP + Succinate + CoA <=> ADP + Orthophosphate + Succinyl-CoA (R00405, EC 6.2.1.5). Catalysed by succinyl-CoA synthetase alpha subunit: Amet_0485; succinyl-CoA synthetase beta subunit: Amet_0484.
(8) Succinate <=> Fumarate. Reaction R02164. No gene is listed for this step.
(9) Fumarate <=> (S)-Malate. (S)-Malate <=> Fumarate + H2O (R01082, EC 4.2.1.2). Catalysed by fumarate hydratase subunit alpha: Amet_3413; fumarate hydratase subunit beta: Amet_3412.
(10) (S)-Malate => Oxaloacetate. Reaction R00342 or R00361. No gene is listed for this step.

## Further reactions
- Pyruvate => Oxaloacetate. ATP + Pyruvate + HCO3- <=> ADP + Orthophosphate + Oxaloacetate (R00344, EC 6.4.1.1). Catalysed by pyruvate carboxylase: Amet_0579.

The pathway described above: Citrate cycle (TCA cycle) - Alkaliphilus metalliredigens
KEGG pathway amt00020
Class: Metabolism > Carbohydrate metabolism

## Modules complete in this genome
- Pyruvate oxidation, pyruvate => acetyl-CoA (M00307)
